A KEGG organism pathway
Organism: Nothoprocta perdicaria (Chilean tinamou) (Eukaryotes > Animals > Birds > Palaeognathae)
Projected from a reference pathway through KEGG orthologs, so not all of it need apply to this organism.

Interactions and regulation (reference wiring, genes placed by orthology):
- AMFR activates the complex of UBA52/RPS27A + MFN1 group (MFN1, MFN2, RHOT1, RHOT2, FKBP8, TOMM70, 112948403 [FKBP8]) by ubiquitination.
- SMURF2/SMURF1 activates the complex of UBA52/RPS27A + MFN1 group by ubiquitination.
- TRAF2 activates the complex of UBA52/RPS27A + MFN1 group by ubiquitination.
- MARCHF5 activates the complex of UBA52/RPS27A + MFN1 group by ubiquitination.
- AMBRA1 activates PINK1.
- PINK1 activates BCL2L1 by phosphorylation.
- BCL2L1 inhibits PGAM5.
- PGAM5 inhibits FUNDC1 by dephosphorylation.
- FUNDC1 binds GABARAPL2 group (GABARAPL2, MAP1LC3B, MAP1LC3A, MAP1LC3C, 112955779 [GABARAP], 112956471 [MAP1LC]).
- The complex of PINK1 + TOMM40 + TOMM70 + TOMM20 + TOMM7 activates SIAH1, ARIH1 and BECN1.
- The complex of PINK1 + TOMM40 + TOMM70 + TOMM20 + TOMM7 activates PRKN by phosphorylation.
- ARIH1 activates the complex of UBA52/RPS27A + MFN1 group by ubiquitination.
- SIAH1 activates the complex of UBA52/RPS27A + MFN1 group by ubiquitination.
- PRKN activates the complex of UBA52/RPS27A + MFN1 group by ubiquitination.
- PRKN inhibits MFN2.
- MFN2 binds OPA1.
- MUL1/112952474 [MUL1] activates the complex of UBA52/RPS27A + MFN1 group by ubiquitination.
- TBK1 activates SQSTM1, CALCOCO2 and OPTN by phosphorylation.
- CALCOCO2 binds GABARAPL2 group.
- SQSTM1 binds GABARAPL2 group.
- OPTN binds GABARAPL2 group.
- USP8 activates PRKN.
- USP15 inhibits MFN1 group.
- MFN1 group binds TAX1BP1, SQSTM1, CALCOCO2, OPTN and NBR1.
- TAX1BP1 binds GABARAPL2 group.
- NBR1 binds GABARAPL2 group.
- USP30 inhibits MFN1 group.
- CSNK2A2/CSNK2A1/CSNK2B inhibits FUNDC1 by phosphorylation.
- SRC inhibits FUNDC1 by phosphorylation.
- ULK1 activates FUNDC1, BNIP3 and BNIP3L by phosphorylation.
- BNIP3L binds GABARAPL2 group.
- BNIP3 binds GABARAPL2 group.
- EIF2AK3 phosphorylates EIF2S1.
- EIF2S1 activates ATF4.
- ATF4 induces expression of PRKN.
- HRAS group (HRAS, KRAS, NRAS, MRAS, RRAS2) indirectly activates HIF1A.
- HIF1A induces expression of BNIP3 and BNIP3L.
- MAPK10/MAPK9/MAPK8 activates JUN by phosphorylation.
- E2F1 induces expression of BNIP3.
- BCL2L13 binds GABARAPL2 group.
- FKBP8/112948403 [FKBP8] binds GABARAPL2 group.
- MUL1/112952474 [MUL1] binds GABARAPL2 group.
- SAMM50 binds GABARAPL2 group.
- PHB2 binds GABARAPL2 group.
- NLRX1 binds GABARAPL2 group.
- MTX3/MTX1/MTX2 binds GABARAPL2 group.
- 112945115 [FOXO3]/112951314 [FOXO3] activates CITED2.
- CITED2 represses expression of BNIP3L.
- SP1 induces expression of BNIP3L.
- RABGEF1 activates RAB5A/RAB5C.
- The complex of MON1A + CCZ1 activates RAB7A/RAB7B.
- PRKN indirectly activates MITF and TFEB.
- TBC1D15 activates RAB7A/RAB7B.

Genes:
- HRAS (112943529): GTPase HRas [K02833]
- UBA52 (112946878): ubiquitin-large subunit ribosomal protein L40e [K02927]
- RPS27A (112942801): ubiquitin-40S ribosomal protein S27a [K02977]
- CSNK2A2 (112943271): casein kinase II subunit alpha' [K03097; EC 2.7.11.1]
- CSNK2A1 (112949577): casein kinase II subunit alpha [K03097; EC 2.7.11.1]
- CSNK2B (112951979): casein kinase II subunit beta [K03115]
- TRAF2 (112956027): TNF receptor-associated factor 2 isoform X1 [K03173; EC 2.3.2.27]
- EIF2S1 (112946391): eukaryotic translation initiation factor 2 subunit 1 [K03237]
- ATF4 (112946444): cyclic AMP-dependent transcription factor ATF-4 [K04374]
- MAPK10 (112948967): mitogen-activated protein kinase 10 isoform X1 [K04440; EC 2.7.11.24]
- MAPK9 (112954523): mitogen-activated protein kinase 9 isoform X1 [K04440; EC 2.7.11.24]
- MAPK8 (112956827): mitogen-activated protein kinase 8 isoform X1 [K04440; EC 2.7.11.24]
- JUN (112943557): transcription factor AP-1 [K04448]
- SIAH1 (112945006): E3 ubiquitin-protein ligase SIAH1 [K04506; EC 2.3.2.27]
- PRKN (112951949): E3 ubiquitin-protein ligase parkin [K04556; EC 2.3.2.31]
- BCL2L1 (112949757): bcl-2-like protein 1 [K04570]
- SMURF2 (112953758): E3 ubiquitin-protein ligase SMURF2 isoform X1 [K04678; EC 2.3.2.26]
- SMURF1 (112959817): E3 ubiquitin-protein ligase SMURF1 [K04678; EC 2.3.2.26]
- SP1 (112952281): transcription factor Sp1 [K04684]
- TBK1 (112958829): serine/threonine-protein kinase TBK1 [K05410; EC 2.7.11.10]
- PINK1 (112959558): serine/threonine-protein kinase PINK1, mitochondrial [K05688; EC 2.7.11.1]
- SRC (112949673): proto-oncogene tyrosine-protein kinase Src [K05704; EC 2.7.10.2]
- MFN2 (112959575): mitofusin-2 [K06030; EC 3.6.5.-]
- SAMM50 (112956848): sorting and assembly machinery component 50 homolog [K07277]
- KRAS (112950669): GTPase KRas [K07827]
- NRAS (112951487): GTPase NRas [K07828]
- RRAS2 (112943569): ras-related protein R-Ras2 [K07830]
- MRAS (112959825): ras-related protein M-Ras [K07831]
- RHOT1 (112953652): mitochondrial Rho GTPase 1 isoform X1 [K07870; EC 3.6.5.-]
- RHOT2 (112955663): mitochondrial Rho GTPase 2 [K07871; EC 3.6.5.-]
- RAB5A (112957210): ras-related protein Rab-5A [K07887]
- RAB5C (112951795): ras-related protein Rab-5C [K07889]
- RAB7A (112958596): ras-related protein Rab-7a [K07897; EC 3.6.5.2]
- RAB7B (112944643): ras-related protein Rab-7b [K07898]
- HIF1A (112959669): hypoxia-inducible factor 1-alpha [K08268]
- BECN1 (112951797): beclin-1 [K08334]
- GABARAPL2 (112947476): gamma-aminobutyric acid receptor-associated protein-like 2 [K08341]
- 112955779: gamma-aminobutyric acid receptor-associated protein-like 1 [K08341]
- EIF2AK3 (112943046): eukaryotic translation initiation factor 2-alpha kinase 3 [K08860; EC 2.7.11.1]
- 112945115: forkhead box protein O3 [K09408]
- 112951314: forkhead box protein O3-like [K09408]
- MITF (112958631): microphthalmia-associated transcription factor isoform X1 [K09455]
- FKBP8 (112946879): peptidyl-prolyl cis-trans isomerase FKBP8 [K09574; EC 5.2.1.8]
- 112948403: peptidyl-prolyl cis-trans isomerase FKBP8-like [K09574; EC 5.2.1.8]
- MAP1LC3B (112949898): microtubule-associated proteins 1A/1B light chain 3B [K10435]
- MAP1LC3A (112950033): microtubule-associated proteins 1A/1B light chain 3A isoform X1 [K10435]
- MAP1LC3C (112952023): microtubule-associated proteins 1A/1B light chain 3C [K10435]
- 112956471: microtubule-associated proteins 1A/1B light chain 3C-like [K10435]
- AMFR (112943241): E3 ubiquitin-protein ligase AMFR [K10636; EC 2.3.2.36]
- MARCHF5 (112957608): E3 ubiquitin-protein ligase MARCH5 isoform X1 [K10660; EC 2.3.2.27]
- TOMM40 (112957895): mitochondrial import receptor subunit TOM40 homolog [K11518]
- USP8 (112952778): ubiquitin carboxyl-terminal hydrolase 8 isoform X1 [K11839; EC 3.4.19.12]
- USP30 (112945171): ubiquitin carboxyl-terminal hydrolase 30 [K11851; EC 3.4.19.12]
- ARIH1 (112952288): E3 ubiquitin-protein ligase ARIH1 isoform X1 [K11968; EC 2.3.2.31]
- NLRX1 (112948733): NLR family member X1 [K12653]
- VCP (112947635): transitional endoplasmic reticulum ATPase [K13525]
- SQSTM1 (112954301): sequestosome-1 isoform X1 [K14381]
- BNIP3 (112944716): BCL2/adenovirus E1B 19 kDa protein-interacting protein 3 isoform X1 [K15464]
- BNIP3L (112950693): BCL2\/adenovirus E1B 19 kDa protein-interacting protein 3-like [K15465]
- BCL2L13 (112958313): Bcl-2-like protein 13 [K15485]
- TFEB (112959188): transcription factor EB isoform X1 [K15590]
- PGAM5 (112945966): serine/threonine-protein phosphatase PGAM5, mitochondrial [K15637; EC 3.1.3.16]
- 112952474: mitochondrial ubiquitin ligase activator of nfkb 1-A-like [K15688; EC 2.3.2.27]
- MUL1 (112959556): mitochondrial ubiquitin ligase activator of NFKB 1 [K15688; EC 2.3.2.27]
- OPA1 (112947469): dynamin-like 120 kDa protein, mitochondrial isoform X1 [K17079; EC 3.6.5.5]
- PHB2 (112960152): prohibitin-2 [K17081]
- E2F1 (112950026): transcription factor E2F1 [K17454]
- TOMM70 (112944437): mitochondrial import receptor subunit TOM70 [K17768]
- TOMM20 (112951931): mitochondrial import receptor subunit TOM20 homolog [K17770]
- TOMM7 (112942445): mitochondrial import receptor subunit TOM7 homolog [K17771]
- MTX3 (112946367): metaxin-3 isoform X1 [K17776]
- MTX1 (112952986): metaxin-1 [K17776]
- MTX2 (112958277): metaxin-2 isoform X1 [K17776]
- 112959109: autophagy-related protein 9A-like [K17907]
- ATG9A (112959593): autophagy-related protein 9A [K17907]
- AMBRA1 (112943831): activating molecule in BECN1-regulated autophagy protein 1 isoform X1 [K17985]
- FUNDC1 (112951348): FUN14 domain-containing protein 1 [K17986]
- NBR1 (112960165): next to BRCA1 gene 1 protein isoform X1 [K17987]
- OPTN (112942381): optineurin [K19946]
- RABGEF1 (112945424): Rab5 GDP/GTP exchange factor [K20131]
- TBC1D15 (112958832): TBC1 domain family member 15 [K20168]
- MON1A (112949131): vacuolar fusion protein MON1 [K20195]
- USP15 (112947659): ubiquitin carboxyl-terminal hydrolase 15 [K21343; EC 3.4.19.12]
- TAX1BP1 (112957205): tax1-binding protein 1 isoform X1 [K21347]
- CALCOCO2 (112960215): calcium-binding and coiled-coil domain-containing protein 2 isoform X1 [K21348]
- MFN1 (112952572): mitofusin-1 [K21356; EC 3.6.5.-]
- ULK1 (112945930): serine/threonine-protein kinase ULK1 isoform X1 [K21357; EC 2.7.11.1]
- CITED2 (112954954): Cbp/p300-interacting transactivator 2 [K21361]
- CCZ1 (112959764): vacuolar fusion protein CCZ1, animal type [K27045]

Name of this pathway: Mitophagy - animal - Nothoprocta perdicaria (Chilean tinamou)
KEGG pathway npd04137
Class: Cellular Processes > Transport and catabolism
